A KEGG organism pathway
Organism: Corynebacterium efficiens (Prokaryotes > Bacteria > Actinomycetota > Corynebacterium)
Derived from the reference map by orthology, which does not show that the pathway is active here.

## Reaction sequence 1 (genes listed for only part of it)
1) Pimeloyl-[acyl-carrier protein] => 8-Amino-7-oxononanoate. Reaction R10124. No gene is listed for this step.
2) New starting compound: Pimeloyl-CoA => 8-Amino-7-oxononanoate. Reaction R03210. No gene is listed for this step.
3) 8-Amino-7-oxononanoate => 7,8-Diaminononanoate. S-Adenosyl-L-methionine + 8-Amino-7-oxononanoate <=> S-Adenosyl-4-methylthio-2-oxobutanoate + 7,8-Diaminononanoate (R03231, EC 2.6.1.62). Catalysed by adenosylmethionine---8-amino-7-oxononanoate aminotransferase: bioA (CE1421).
4) 7,8-Diaminononanoate => Dethiobiotin. ATP + 7,8-Diaminononanoate + CO2 <=> ADP + Orthophosphate + Dethiobiotin (R03182, EC 6.3.3.3). Catalysed by dethiobiotin synthetase: bioD (CE1420).
5) Dethiobiotin => Biotin. Dethiobiotin + Sulfur donor + 2 S-Adenosyl-L-methionine + 2 e- + 2 H+ <=> Biotin + 2 L-Methionine + 2 5'-Deoxyadenosine (R01078, EC 2.8.1.6). Catalysed by biotin synthase: bioB (CE0089).

## Further reactions
  8-Amino-7-(carboxyamino)nonanoate => Dethiobiotin. 8-Amino-7-(carboxyamino)nonanoate + ATP <=> Dethiobiotin + ADP + Orthophosphate (R12934, EC 6.3.3.3). Catalysed by dethiobiotin synthetase: bioD.
  Biotin => Biotinyl-5'-AMP. ATP + Biotin <=> Diphosphate + Biotinyl-5'-AMP (R01074, EC 6.3.4.15). Catalysed by BirA family transcriptional regulator, biotin operon repressor / biotin---[acetyl-CoA-carboxylase] ligase: CE0740.
  Biotinyl-5'-AMP => Holo-[carboxylase]. Biotinyl-5'-AMP + Apo-[carboxylase] <=> AMP + Holo-[carboxylase] (R05145, EC 6.3.4.15). Catalysed by BirA family transcriptional regulator, biotin operon repressor / biotin---[acetyl-CoA-carboxylase] ligase: CE0740.

The pathway described above: Biotin metabolism - Corynebacterium efficiens
KEGG pathway cef00780
Class: Metabolism > Metabolism of cofactors and vitamins
